Organism: Roseobacter ponti. Proteins placed by automatic annotation (unreviewed entries).

Member: ferredoxin:protochlorophyllide reductase (ATP-dependent) (EC 1.3.7.7). Genes: bchL (G3256_19000, A0A858SXE3), bchN (G3256_18985, A0A858SZQ6), bchB (G3256_18990, A0A858T0H8)
  chlorophyllide a + oxidized 2[4Fe-4S]-[ferredoxin] + 2 ADP + 2 phosphate = protochlorophyllide a + reduced 2[4Fe-4S]-[ferredoxin] + 2 ATP + 2 H2O [RHEA:28202]
Member: magnesium-protoporphyrin IX monomethyl ester (oxidative) cyclase (EC 1.14.13.81). Genes: acsF (G3256_19035, A0A858T0V3)
  Mg-protoporphyrin IX 13-monomethyl ester + 3 NADPH + 3 O2 + 2 H(+) = 3,8-divinyl protochlorophyllide a + 3 NADP(+) + 5 H2O [RHEA:33235]

Pathway: bacteriochlorophyll biosynthesis (light-independent) (porphyrin-containing compound metabolism) in Roseobacter ponti.
